MapMan bin: Photosynthesis > photophosphorylation > chlororespiration > NADH dehydrogenase-like (NDH) complex > subcomplex A > component NdhK
Species: Triticum dicoccoides
Database: MapMan bin assignment (PLAZA 5.0)
Identifier: 1.1.8.1.2.4
Parent bin: Photosynthesis > photophosphorylation > chlororespiration > NADH dehydrogenase-like (NDH) complex > subcomplex A

Genes assigned to this bin (3):
- TRIDC3BG000580
- TRIDC4AG060400
- TRIDC7AG039810
